Solute transport > carrier-mediated transport > DMT superfamily > NST-TPT group
Arabidopsis thaliana, MapMan bin assignment (Mercator4 X4, Ensembl Plants 39)

Identifier: 24.2.1.1
Parent bin: Solute transport > carrier-mediated transport > DMT superfamily
Child terms with annotated genes: Solute transport > carrier-mediated transport > DMT superfamily > NST-TPT group > TPT phosphometabolite transporter (5); Solute transport > carrier-mediated transport > DMT superfamily > NST-TPT group > URGT/UXT nucleotide sugar transporter (8); Solute transport > carrier-mediated transport > DMT superfamily > NST-TPT group > GONST1/2/3/4 nucleotide sugar transporter (3); Solute transport > carrier-mediated transport > DMT superfamily > NST-TPT group > UTR1/5 nucleotide sugar transporter (4); Solute transport > carrier-mediated transport > DMT superfamily > NST-TPT group > UTR6 nucleotide sugar transporter (2); Solute transport > carrier-mediated transport > DMT superfamily > NST-TPT group > CSTLP nucleotide sugar transporter (1); Solute transport > carrier-mediated transport > DMT superfamily > NST-TPT group > NST nucleotide sugar transporter (3); Solute transport > carrier-mediated transport > DMT superfamily > NST-TPT group > ROCK nucleotide sugar transporter (1); Solute transport > carrier-mediated transport > DMT superfamily > NST-TPT group > UAfT nucleotide sugar transporter (7)

Solute transport > carrier-mediated transport > DMT superfamily > NST-TPT group > TPT phosphometabolite transporter (5):
PPT2, GPT2, APE2, GPT1, AT4G03950

Solute transport > carrier-mediated transport > DMT superfamily > NST-TPT group > URGT/UXT nucleotide sugar transporter (8):
- AT1G06890 (nodulin MtN21 /EamA-like transporter family protein)
- AT1G34020 (Nucleotide-sugar transporter family protein)
- AT1G76670 (Nucleotide-sugar transporter family protein)
- AT2G28315 (Nucleotide/sugar transporter family protein)
- AT2G30460 (Nucleotide/sugar transporter family protein)
- AT4G09810 (Nucleotide-sugar transporter family protein)
- AT5G42420 (Nucleotide-sugar transporter family protein)
- NST-K1 (nucleotide sugar transporter-KT 1)

Solute transport > carrier-mediated transport > DMT superfamily > NST-TPT group > GONST1/2/3/4 nucleotide sugar transporter (3):
GONST1, GONST2, GONST4

Solute transport > carrier-mediated transport > DMT superfamily > NST-TPT group > UTR1/5 nucleotide sugar transporter (4):
AT5G59740, UTR1, UTR5, UTR2

Solute transport > carrier-mediated transport > DMT superfamily > NST-TPT group > UTR6 nucleotide sugar transporter (2):
AT2G43240, UTR6

Solute transport > carrier-mediated transport > DMT superfamily > NST-TPT group > CSTLP nucleotide sugar transporter (1):
- AT5G41760 (Nucleotide-sugar transporter family protein)

Solute transport > carrier-mediated transport > DMT superfamily > NST-TPT group > NST nucleotide sugar transporter (3):
AT2G14695 AT4G32272 UTr7

Solute transport > carrier-mediated transport > DMT superfamily > NST-TPT group > ROCK nucleotide sugar transporter (1):
AT5G65000

Solute transport > carrier-mediated transport > DMT superfamily > NST-TPT group > UAfT nucleotide sugar transporter (7):
- AT1G53660 (nodulin MtN21 /EamA-like transporter family protein)
- AT3G17430 (Nucleotide-sugar transporter family protein)
- AT5G11230 (Nucleotide-sugar transporter family protein)
- AT2G25520 (Drug/metabolite transporter superfamily protein)
- AT4G32390 (Nucleotide-sugar transporter family protein)
- AT1G48230 (nodulin MtN21 /EamA-like transporter family protein)
- AT5G25400 (Nucleotide-sugar transporter family protein)
